Amino acid metabolism > glutamate group amino acid biosynthesis > glutamate-derived amino acids > ornithine > N2-acetylornithine:glutamate acetyltransferase
Marchantia polymorpha, MapMan bin assignment (MapMan store resource 538)

Identifier: 4.1.1.1.5
Parent bin: Amino acid metabolism > glutamate group amino acid biosynthesis > glutamate-derived amino acids > ornithine

Genes assigned to this bin (1):
- mapoly0082s0028
